IL-17 signaling pathway - Herpailurus yagouaroundi (jaguarundi)
KEGG pathway pyu04657
Organism: Herpailurus yagouaroundi (jaguarundi) (Eukaryotes > Animals > Mammals > Carnivora)
The steps and any description are KEGG's general ones. This genome's genes are matched to them by orthology.
Class: Organismal Systems > Immune system

Interactions and regulation (reference wiring, genes placed by orthology):
IL25 activates the complex of IL17RA + IL17RB.
The complex of IL17RA + IL17RB activates TRADD and the complex of TRAF6 + TRAF3IP2.
TRADD activates FADD.
FADD activates CASP3/CASP8.
The complex of TRAF6 + TRAF3IP2 indirectly activates NFKB1/RELA and FOS group (FOS, FOSB, JUN, JUND, FOSL1).
FOS group induces expression of IL4, IL5, IL13 and CCL17.
NFKB1/RELA induces expression of IL4, IL5, IL13 and CCL17.
TRAF3IP2 activates IL17A and IL17RA.
IL17A activates the complex of IL17RA + IL17RC.
The complex of IL17RA + IL17RC indirectly activates MAPK3/MAPK1 and GSK3B.
The complex of IL17RA + IL17RC binds TRAF3IP2.
TRAF3IP2 activates the complex of TRAF5 + TRAF2.
TRAF3IP2 activates TRAF6 by ubiquitination.
TRAF6 activates the complex of MAP3K7 + TAB3 + TAB2 and CEBPB.
TRAF6 indirectly activates MAPK11 group (MAPK11, MAPK14, MAPK13, MAPK12, MAPK9, MAPK10, MAPK8, MAPK3, MAPK1, MAPK4, MAPK6, MAPK7, MAPK15).
The complex of MAP3K7 + TAB3 + TAB2 activates the complex of IKBKB + CHUK + IKBKG by phosphorylation.
The complex of IKBKB + CHUK + IKBKG phosphorylates NFKBIA.
MAPK11 group activates FOS group.
FOS group induces expression of 121034414 [CXCL1_2_3]/121034424 [CXCL1_2_3]/121034449 [CXCL1_2_3], CXCL6, CXCL8/121034438 [IL8], CXCL10, 121017130 [CCL2], 121017128 [CCL7], CCL20, IL6, TNF, PTGS2, CSF3, CSF2, MUC5AC, S100A8, S100A9, 121020759 [MMP1]/121020786 [MMP1], 121020779 [MMP3], MMP9 and MMP13.
CEBPB induces expression of 121034414 [CXCL1_2_3]/121034424 [CXCL1_2_3]/121034449 [CXCL1_2_3], CXCL6, CXCL8/121034438 [IL8], CXCL10, 121017130 [CCL2], 121017128 [CCL7], CCL20, IL6, TNF, PTGS2, CSF3, CSF2, MUC5AC, S100A8, S100A9, 121020759 [MMP1]/121020786 [MMP1], 121020779 [MMP3], MMP9 and MMP13.
The complex of TRAF5 + TRAF2 activates ELAVL1.
The complex of TRAF5 + TRAF2 inhibits SRSF1.
GSK3B inhibits CEBPB by phosphorylation.
MAPK3/MAPK1 inhibits CEBPB by phosphorylation.
TRAF3 inhibits the complex of IL17RA + IL17RC.
The complex of TNFAIP3 + ANAPC5 inhibits TRAF6.
The complex of TNFAIP3 + ANAPC5 binds the complex of IL17RA + IL17RC.
TBK1 inhibits TRAF3IP2 by phosphorylation.
NFKB1/RELA induces expression of 121034414 [CXCL1_2_3]/121034424 [CXCL1_2_3]/121034449 [CXCL1_2_3], CXCL6, CXCL8/121034438 [IL8], CXCL10, 121017130 [CCL2], 121017128 [CCL7], CCL20, IL6, TNF, PTGS2, CSF3, CSF2, MUC5AC, S100A8, S100A9, 121020759 [MMP1]/121020786 [MMP1], 121020779 [MMP3], MMP9 and MMP13.
NFKB1/RELA dissociates from NFKBIA.
IL17F activates the complex of IL17RA + IL17RC.
TRAF4 inhibits TRAF3IP2.
IKBKE activates TRAF3IP2 by phosphorylation.
USP25 inhibits TRAF6 and the complex of TRAF5 + TRAF2.
IL17C activates the complex of IL17RA + IL17RE.
The complex of IL17RA + IL17RE activates the complex of TRAF6 + TRAF3IP2.
The complex of TRAF6 + TRAF3IP2 indirectly activates NFKB1/RELA and FOS group.
FOS group induces expression of IL1B and IFNG.
NFKB1/RELA induces expression of IL1B and IFNG.
IL17B activates IL17RB.
IL17RB activates the complex of TRAF6 + TRAF3IP2.
The complex of TRAF6 + TRAF3IP2 indirectly activates NFKB1/RELA and FOS group.

Genes:
121020759: matrix metalloproteinase-1 (interstitial collagenase) [K01388; EC 3.4.24.7]
121020786: matrix metalloproteinase-1 (interstitial collagenase) [K01388; EC 3.4.24.7]
121020779: matrix metalloproteinase-3 (stromelysin 1, progelatinase) [K01394; EC 3.4.24.17]
MMP9 (121012098): matrix metalloproteinase-9 [K01403; EC 3.4.24.35]
CASP3 (121039672): caspase-3 isoform X1 [K02187; EC 3.4.22.56]
FADD (121023867): FAS-associated death domain protein [K02373]
NFKB1 (121031875): nuclear factor NF-kappa-B p105 subunit isoform X1 [K02580]
GSK3B (121036286): glycogen synthase kinase-3 beta isoform X1 [K03083; EC 2.7.11.26]
TNF (121022312): tumor necrosis factor [K03156]
TRADD (121045448): tumor necrosis factor receptor type 1-associated DEATH domain protein [K03171]
TRAF2 (121020261): TNF receptor-associated factor 2 isoform X1 [K03173; EC 2.3.2.27]
TRAF3 (121032321): TNF receptor-associated factor 3 isoform X1 [K03174]
TRAF6 (121043535): TNF receptor-associated factor 6 [K03175; EC 2.3.2.27]
ANAPC5 (121010453): anaphase-promoting complex subunit 5 isoform X1 [K03352]
HSP90AB1 (121029518): heat shock protein HSP 90-beta [K04079]
HSP90AA1 (121032306): heat shock protein HSP 90-alpha [K04079]
MAPK3 (121022226): mitogen-activated protein kinase 3 [K04371; EC 2.7.11.24]
MAPK1 (121023018): mitogen-activated protein kinase 1 [K04371; EC 2.7.11.24]
FOS (121032071): proto-oncogene c-Fos [K04379]
CASP8 (121030909): caspase-8 [K04398; EC 3.4.22.61]
TAB2 (121013336): TGF-beta-activated kinase 1 and MAP3K7-binding protein 2 [K04404]
MAP3K7 (121029788): mitogen-activated protein kinase kinase kinase 7 isoform X1 [K04427; EC 2.7.11.25]
MAPK9 (121010516): mitogen-activated protein kinase 9 isoform X1 [K04440; EC 2.7.11.24]
MAPK10 (121033019): mitogen-activated protein kinase 10 isoform X1 [K04440; EC 2.7.11.24]
MAPK8 (121036923): mitogen-activated protein kinase 8 isoform X1 [K04440; EC 2.7.11.24]
MAPK11 (121024845): mitogen-activated protein kinase 11 [K04441; EC 2.7.11.24]
MAPK14 (121029354): mitogen-activated protein kinase 14 isoform X1 [K04441; EC 2.7.11.24]
MAPK13 (121029356): mitogen-activated protein kinase 13 isoform X1 [K04441; EC 2.7.11.24]
MAPK12 (121040120): mitogen-activated protein kinase 12 [K04441; EC 2.7.11.24]
JUN (121027214): transcription factor AP-1 [K04448]
JUND (121011009): transcription factor jun-D [K04449]
MAPK7 (121015826): mitogen-activated protein kinase 7 [K04464; EC 2.7.11.24]
CHUK (121037105): inhibitor of nuclear factor kappa-B kinase subunit alpha isoform X1 [K04467; EC 2.7.11.10]
FOSL1 (121023935): fos-related antigen 1 isoform X1 [K04502]
IL1B (121044460): interleukin-1 beta [K04519]
IFNG (121041076): interferon gamma [K04687]
NFKBIA (121031656): NF-kappa-B inhibitor alpha [K04734]
RELA (121023959): transcription factor p65 [K04735]
IL17RA (121022094): interleukin-17 receptor A isoform X1 [K05164]
IL17RB (121016841): interleukin-17 receptor B isoform X1 [K05165]
IL17RC (121041282): interleukin-17 receptor C isoform X1 [K05166]
IL17RE (121041284): interleukin-17 receptor E isoform X1 [K05168]
IL6 (121028638): interleukin-6 isoform X1 [K05405]
TBK1 (121040822): serine/threonine-protein kinase TBK1 isoform X1 [K05410; EC 2.7.11.10]
CSF3 (121044924): granulocyte colony-stimulating factor [K05423]
CSF2 (121010878): granulocyte-macrophage colony-stimulating factor [K05427]
IL5 (121010680): interleukin-5 [K05428]
IL4 (121010879): interleukin-4 [K05430]
IL13 (121010681): interleukin-13 isoform X1 [K05435]
IL17A (121029115): interleukin-17A [K05489]
IL17B (121044866): interleukin-17B isoform X1 [K05490]
IL17C (121009923): interleukin-17C [K05491]
IL17D (121012718): interleukin-17D [K05492]
IL25 (121031519): interleukin-25 isoform X1 [K05493]
IL17F (121029116): interleukin-17F [K05494]
121034414: C-X-C motif chemokine 1/2/3 [K05505]
121034424: C-X-C motif chemokine 1/2/3 [K05505]
121034449: C-X-C motif chemokine 1/2/3 [K05505]
CXCL6 (121034467): C-X-C motif chemokine 6 [K05506]
121017128: C-C motif chemokine 7 [K05509]
MAPK4 (121032926): mitogen-activated protein kinase 4/6 [K06855; EC 2.7.11.24]
MAPK6 (121041712): mitogen-activated protein kinase 4/6 [K06855; EC 2.7.11.24]
IKBKB (121012848): inhibitor of nuclear factor kappa-B kinase subunit beta isoform X1 [K07209; EC 2.7.11.10]
IKBKG (121025049): NF-kappa-B essential modulator isoform X1 [K07210]
IKBKE (121021584): inhibitor of nuclear factor kappa-B kinase subunit epsilon isoform X1 [K07211; EC 2.7.11.10]
MMP13 (121020772): matrix metalloproteinase-13 (collagenase 3) [K07994; EC 3.4.24.-]
FOSB (121018620): protein fosB isoform X1 [K09029]
HSP90B1 (121040515): endoplasmin [K09487]
TRAF4 (121017224): TNF receptor-associated factor 4 [K09848]
TRAF5 (121011741): TNF receptor-associated factor 5 isoform X1 [K09849]
121034438: interleukin 8 [K10030]
CXCL8 (121034479): interleukin-8 [K10030]
CEBPB (121019990): CCAAT/enhancer binding protein (C/EBP), beta [K10048]
USP25 (121036074): ubiquitin carboxyl-terminal hydrolase 25 [K11849; EC 3.4.19.12]
TNFAIP3 (121013398): tumor necrosis factor alpha-induced protein 3 [K11859; EC 3.4.19.12]
PTGS2 (121011859): prostaglandin G/H synthase 2 [K11987; EC 1.14.99.1]
CXCL10 (121034105): C-X-C motif chemokine 10 [K12671]
TAB3 (121026076): TAK1-binding protein 3 [K12793]
SRSF1 (121044736): serine/arginine-rich splicing factor 1 [K12890]
ELAVL1 (121013893): ELAV-like protein 1 [K13088]
MUC5AC (121022802): uncharacterized protein LOC121022802 [K13908]
121017130: C-C motif chemokine 2 [K14624]
CCL20 (121014288): C-C motif chemokine 20 isoform X1 [K14625]
MAPK15 (121024607): mitogen-activated protein kinase 15 [K19603; EC 2.7.11.24]
CCL17 (121045350): C-C motif chemokine 17 [K21083]
TRAF3IP2 (121029908): E3 ubiquitin ligase TRAF3IP2 isoform X1 [K21124]
S100A8 (121015437): protein S100-A8 [K21127]
S100A9 (121015713): protein S100-A9 [K21128]
